Amino acids and related molecules in Fictibacillus gelatini DSM 15865
Subsystem of EMBL GEMs Fictibacillus gelatini DSM 15865, a genome-scale metabolic model of Fictibacillus gelatini DSM 15865. It holds 27 reactions and 25 genes.
The model file names no subsystems; reactions are grouped by the subsystem or pathway that their identifiers have in BiGG, VMH, KEGG or MetaCyc, so a group may be only a fragment of its pathway.

1. Acetylornithine deacetylase, EC 3.5.1.14, 3.5.1.16
   N2-Acetyl-L-ornithine + H2O -> Acetate + L Ornithine  (cytosol)
   Genes: WP_026679296.1

2. N6 acetyl LL 2 6 diaminoheptanedioate amidohydrolase
   H2O + N6 Acetyl LL 2 6 diaminopimelate <-> LL-2,6-Diaminoheptanedioate + Acetate  (cytosol)
   Genes: WP_026676037.1

3. Ornithine carbamoyltransferase, EC 2.1.3.3
   Carbamoyl phosphate + L Ornithine <-> L-Citrulline + H+ + Phosphate  (cytosol)
   Genes: WP_026676121.1

4. Ornithine transaminase, EC 2.6.1.13
   2-Oxoglutarate + L Ornithine -> L-Glutamate + L-Glutamate 5-semialdehyde  (cytosol)
   Genes: WP_026677184.1

5. Acetyl L L diaminopimelate aminotransferase
   L-Glutamate + N Acetyl L 2 amino 6 oxopimelate -> 2-Oxoglutarate + N6 Acetyl LL 2 6 diaminopimelate  (cytosol)
   Genes: WP_026677736.1

6. Histidinol phosphate transaminase, EC 2.6.1.9
   L-Glutamate + 3-(Imidazol-4-yl)-2-oxopropyl phosphate -> 2-Oxoglutarate + H+ + L-Histidinol phosphate  (cytosol)
   Genes: WP_026676959.1 or WP_026678380.1

7. Ornithine transacetylase, EC 2.3.1.35
   N2-Acetyl-L-ornithine + L-Glutamate <-> N-Acetyl-L-glutamate + L Ornithine  (cytosol)
   Genes: WP_081412540.1

8. Tetrahydrodipicolinate acetyltransferase, EC 2.3.1.-, 2.3.1.89
   Acetyl-CoA + H2O + 2,3,4,5-Tetrahydrodipicolinate -> CoA + N Acetyl L 2 amino 6 oxopimelate  (cytosol)
   Genes: WP_026676038.1

9. Arginase, EC 3.5.3.1
   L-Arginine + H2O -> Urea + L Ornithine  (cytosol)
   Genes: WP_026678231.1

10. D alanyl aminopeptidase, EC 3.4.13.22
   D-Alanyl-D-alanine + H2O -> 2 D-Alanine  (extracellular space)
   Genes: WP_026677466.1

11. Dihydroxy acid dehydratase  2 3 dihydroxy 3 methylpentanoate
   (R)-2,3-Dihydroxy-3-methylpentanoate -> H2O + R 2 Oxo 3 methylpentanoate  (cytosol)
   Genes: WP_026676489.1

12. Isoleucine dehydrogenase, EC 1.4.1.20, 1.4.1.9
   H2O + L-Isoleucine + NAD+ <-> H+ + NADH + Ammonium + R 2 Oxo 3 methylpentanoate  (cytosol)
   Genes: WP_026676835.1

13. 2 3 diketo 5 methylthiopentyl 1 phosphate enolase, EC 3.1.3.77, 5.3.2.5
   2,3-diketo-5-methylthio-1-phosphopentane <-> H+ + 2 hydroxy 3 keto 5 methylthiopentenyl 1 phosphate  (cytosol)
   Genes: WP_026676157.1

14. 2 hydroxy 3 keto 5 methylthiopentenyl 1 phosphate phophatase
   H2O + 2 hydroxy 3 keto 5 methylthiopentenyl 1 phosphate -> H+ + Phosphate + 1 2 dihydroxy 3 keto 5 methylthiopentene  (cytosol)
   Genes: WP_026676156.1

15. Gamma glutamyltransferase, EC 3.4.19, 3.4.19.13
   Reduced glutathione + H2O <-> Cys-Gly + L-Glutamate  (extracellular space)
   Genes: WP_026677668.1

16. 3 hydroxyisobutyrate dehydrogenase
   NAD+ + 3-Hydroxy-2-methylpropanoate -> H+ + NADH + 2R 2 Methyl 3 oxopropanoate  (cytosol)

17. Imidazole glycerol 3 phosphate synthase, EC 2.4.2.-, 4.1.3.-, 4.3.2.
   L-Glutamine + 5-[(5-phospho-1-deoxyribulos-1-ylamino)methylideneamino]-1-(5-phosphoribosyl)imidazole-4-carboxamide -> 5-Amino-1-(5-Phospho-D-ribosyl)imidazole-4-carboxamide + D-erythro-1-(Imidazol-4-yl)glycerol 3-phosphate + L-Glutamate + 2 H+  (cytosol)
   Genes: WP_026678382.1

18. Imidazoleglycerol phosphate dehydratase, EC 4.2.1.19
   D-erythro-1-(Imidazol-4-yl)glycerol 3-phosphate + H+ -> H2O + 3-(Imidazol-4-yl)-2-oxopropyl phosphate  (cytosol)
   Genes: WP_026678379.1

19. Imidazolonepropionase, EC 3.5.2, 3.5.2.7
   H2O + 4-Imidazolone-5-propanoate -> N-Formimidoyl-L-glutamate  (cytosol)
   Genes: WP_026677360.1

20. Methylmalonate semialdehyde dehydrogenase  acylating
   CoA + NAD+ + S Methylmalonate semialdehyde -> CO2 + NADH + Propanoyl-CoA  (cytosol)
   Genes: WP_026677942.1

21. Phosphoribosyl AMP cyclohydrolase, EC 3.5.4.19
   H+ + H2O + 1-(5-Phosphoribosyl)-AMP -> 1-(5-Phosphoribosyl)-5-[(5-phosphoribosylamino)methylideneamino]imidazole-4-carboxamide  (cytosol)
   Genes: WP_035351093.1

22. Sulfinoalanine decarboxylase, EC 4.1.1.15, 4.1.1.29
   L-Cysteate -> CO2 + Taurine  (cytosol)

23. O succinylhomoserine lyase  methanethiol, EC 4.2.99.9
   O-Succinyl-L-homoserine + Methanethiol -> H+ + L-Methionine + Succinate  (cytosol)
   Genes: WP_026676998.1

24. L methionine S oxide reductase  H2O2
   Hydrogen peroxide + L-Methionine -> H2O + L Methionine S oxide  (cytosol)
   Genes: WP_026677655.1

25. L methionine S oxide reductase  trdrd, EC 1.8.4.13, 1.8.4.14
   Reduced thioredoxin + L Methionine S oxide -> H2O + L-Methionine + Oxidized thioredoxin  (cytosol)
   Genes: WP_026677655.1

26. Tryptophanase  L cysteine, EC 4.4.1.1, 4.4.1.28, 4.4.1.8
   L-Cysteine + H2O -> H+ + Hydrogen sulfide + Ammonium + Pyruvate  (cytosol)
   Genes: WP_026676384.1

27. 2 keto 4 methylthiobutyrate transamination
   L-Aspartate + 2-keto-4-methylthiobutyrate -> L-Methionine + Oxaloacetate  (cytosol)
   Genes: WP_026676158.1

Genes: WP_026679296.1, WP_026676037.1, WP_026676038.1, WP_026677736.1, WP_026678231.1, WP_026677466.1, WP_026676489.1, WP_026676157.1, WP_026677668.1, WP_026676156.1, WP_026676959.1, WP_026678380.1, WP_026678382.1, WP_026678379.1, WP_026676835.1, WP_026677360.1, WP_026677655.1, WP_026677942.1, WP_026676121.1, WP_026677184.1, WP_081412540.1, WP_035351093.1, WP_026676998.1, WP_026676384.1, WP_026676158.1